Cyanoamino acid metabolism - Weissella diestrammenae
KEGG pathway wdi00460
Organism: Weissella diestrammenae (Prokaryotes > Bacteria > Bacilli > Weissella)
Genes are placed on KEGG's reference pathway by orthology. The organism may not use every step.
Class: Metabolism > Metabolism of other amino acids

## Reactions
L-Asparagine => L-Aspartate. L-Asparagine + H2O <=> L-Aspartate + Ammonia (R00485, EC 3.5.1.1). Catalysed by L-asparaginase: H9L19_03895.
Glycine <=> L-Serine. 5,10-Methylenetetrahydrofolate + Glycine + H2O <=> Tetrahydrofolate + L-Serine (R00945, EC 2.1.2.1). Catalysed by glycine hydroxymethyltransferase: H9L19_02945.
